Organism: Palleronia abyssalis. Proteins placed by automatic annotation (unreviewed entries).

Sub-pathway: L-homocysteine from O-succinyl-L-homoserine
Step 1 of 1. Genes: metZ (PAA8504_02669, A0A2R8BXF0)
  O-succinyl-L-homoserine + hydrogen sulfide = L-homocysteine + succinate [RHEA:27826]

Sub-pathway: L-homoserine from L-aspartate
Step 1 of 3: aspartate kinase (EC 2.7.2.4). Genes: lysC (PAA8504_01739, A0A2R8BUS6)
  L-aspartate + ATP = 4-phospho-L-aspartate + ADP [RHEA:23776]
Step 2 of 3: aspartate-semialdehyde dehydrogenase (EC 1.2.1.11). Genes: asd2 (PAA8504_01108, A0A2R8BT46)
  L-aspartate 4-semialdehyde + phosphate + NADP(+) = 4-phospho-L-aspartate + NADPH + H(+) [RHEA:24284]

Sub-pathway: O-acetyl-L-homoserine from L-homoserine
Step 1 of 1: homoserine O-acetyltransferase (EC 2.3.1.31). Genes: metA (PAA8504_00140, A0A2R8BQB1)
  L-homoserine + acetyl-CoA = O-acetyl-L-homoserine + CoA [RHEA:13701]

Not placed at a step:
Other members. Genes: hom (PAA8504_01807, A0A2R8BV32)

Pathway: L-methionine biosynthesis via de novo pathway (amino-acid biosynthesis) in Palleronia abyssalis.
